A KEGG organism pathway
Organism: Pyricularia oryzae (Eukaryotes > Fungi > Ascomycetes > Sordariomycetes)
The steps and any description are KEGG's general ones. This genome's genes are matched to them by orthology.

Reactions:
* 3-Oxo-OPC8-CoA => OPC6-CoA. OPC6-CoA + Acetyl-CoA <=> CoA + 3-Oxo-OPC8-CoA (R07891, EC 2.3.1.16). Catalysed by acetyl-CoA acyltransferase 1: MGG_13647, MGG_09512, MGG_10700.
* 3-Oxo-OPC6-CoA => OPC4-CoA. OPC4-CoA + Acetyl-CoA <=> CoA + 3-Oxo-OPC6-CoA (R07895, EC 2.3.1.16). Catalysed by acetyl-CoA acyltransferase 1: MGG_13647, MGG_09512, MGG_10700.
* 3-Oxo-OPC4-CoA => (+)-7-Isojasmonic acid CoA. (+)-7-Isojasmonic acid CoA + Acetyl-CoA <=> CoA + 3-Oxo-OPC4-CoA (R07899, EC 2.3.1.16). Catalysed by acetyl-CoA acyltransferase 1: MGG_13647, MGG_09512, MGG_10700.
* Phosphatidylcholine => (9Z,12Z,15Z)-Octadecatrienoic acid. Phosphatidylcholine + H2O <=> 1-Acyl-sn-glycero-3-phosphocholine + (9Z,12Z,15Z)-Octadecatrienoic acid (R07859, EC 3.1.1.4). Catalysed by TAG lipase / steryl ester hydrolase / phospholipase A2 / LPA acyltransferase: MGG_05933; cytosolic phospholipase A2: MGG_01523.

The pathway described above: alpha-Linolenic acid metabolism - Pyricularia oryzae
KEGG pathway mgr00592
Class: Metabolism > Lipid metabolism
